# Carotenoid biosynthesis - Tateyamaria sp. SN3-11
KEGG pathway tate00906
Organism: Tateyamaria sp. SN3-11 (Prokaryotes > Bacteria > Alphaproteobacteria > Tateyamaria)
Genes are placed on KEGG's reference pathway by orthology. The organism may not use every step.
Only part of this genome's gene assignments is listed here.
Class: Metabolism > Metabolism of terpenoids and polyketides

Reactions:
Lycopene => 1-Hydroxy-1,2-dihydrolycopene. Lycopene + H2O <=> 1-Hydroxy-1,2-dihydrolycopene (R07519, EC 4.2.1.131). Catalysed by carotenoid 1,2-hydratase: crtC (ACMHLQ_00690).
Anhydrorhodovibrin => Rhodovibrin. Anhydrorhodovibrin + H2O <=> Rhodovibrin (R07522, EC 4.2.1.131). Catalysed by carotenoid 1,2-hydratase: crtC.
gamma-Carotene => 1'-Hydroxy-gamma-carotene. gamma-Carotene + H2O <=> 1'-Hydroxy-gamma-carotene (R07516, EC 4.2.1.131). Catalysed by carotenoid 1,2-hydratase: crtC.
all-trans-Neurosporene => Chloroxanthin. all-trans-Neurosporene + H2O <=> Chloroxanthin (R07532, EC 4.2.1.131). Catalysed by carotenoid 1,2-hydratase: crtC.
Spheroidene => Hydroxyspheroidene. Spheroidene + H2O <=> Hydroxyspheroidene (R07536, EC 4.2.1.131). Catalysed by carotenoid 1,2-hydratase: crtC.
Spheroidenone => Hydroxyspheroidenone. Spheroidenone + H2O <=> Hydroxyspheroidenone (R07539, EC 4.2.1.131). Catalysed by carotenoid 1,2-hydratase: crtC.
3,4-Dihydroanhydrorhodovibrin => 3',4'-Dihydrorhodovibrin. 3,4-Dihydroanhydrorhodovibrin + H2O <=> 3',4'-Dihydrorhodovibrin (R07528, EC 4.2.1.131). Catalysed by carotenoid 1,2-hydratase: crtC.
Chlorobactene => Hydroxychlorobactene. Chlorobactene + H2O <=> Hydroxychlorobactene (R07543, EC 4.2.1.131). Catalysed by carotenoid 1,2-hydratase: crtC.

Modules complete in this genome:
Spirilloxanthin biosynthesis, bacteria, lycopene => spirilloxanthin (M01039)
